XMP biosynthesis via de novo pathway in Salinicoccus sediminis

Class: Purine metabolism. Proteins placed by automatic annotation (unreviewed entries).

Sub-pathway: XMP from IMP
Step 1 of 1: IMP dehydrogenase (EC 1.1.1.205). Genes: guaB (WN59_06795, A0A0M2SM43)
  IMP + NAD(+) + H2O = XMP + NADH + H(+) [RHEA:11708]
